Redox homeostasis > ascorbate-based redox regulation > ascorbate metabolism > ascorbate transporter
Avicennia marina, MapMan bin assignment (PLAZA 5.0)

Identifier: 10.5.6.3
Parent bin: Redox homeostasis > ascorbate-based redox regulation > ascorbate metabolism

Genes assigned to this bin (2):
- MSTRG.21230
- MSTRG.28226
